Regulon: Rsa1.0_00191.1_g00001.1 targets (part 2 of 2)
Species: Raphanus sativus
Database: PlantRegMap
Method: promoter motif matches that lie in conserved elements or pass the FunTFBS conservation filter

Targets with a motif in a conserved element, continued:
Rsa1.0_00645.1_g00014.1, Rsa1.0_00734.1_g00013.1, Rsa1.0_01926.1_g00003.1, Rsa1.0_00204.1_g00016.1, Rsa1.0_00194.1_g00008.1, Rsa1.0_02884.1_g00005.1, Rsa1.0_00306.1_g00013.1, Rsa1.0_04159.1_g00002.1, Rsa1.0_01691.1_g00002.1, Rsa1.0_02401.1_g00007.1, Rsa1.0_00073.1_g00011.1, Rsa1.0_00397.1_g00008.1, Rsa1.0_03158.1_g00003.1, Rsa1.0_00930.1_g00004.1, Rsa1.0_02302.1_g00002.1, Rsa1.0_00363.1_g00002.1, Rsa1.0_00078.1_g00008.1, Rsa1.0_03606.1_g00002.1, Rsa1.0_00223.1_g00015.1, Rsa1.0_04101.1_g00001.1, Rsa1.0_00019.1_g00027.1, Rsa1.0_00237.1_g00012.1, Rsa1.0_00392.1_g00014.1, Rsa1.0_02786.1_g00004.1, Rsa1.0_00821.1_g00002.1,
Rsa1.0_00152.1_g00026.1, Rsa1.0_01053.1_g00003.1, Rsa1.0_01719.1_g00001.1, Rsa1.0_00186.1_g00009.1, Rsa1.0_00116.1_g00020.1, Rsa1.0_02314.1_g00004.1, Rsa1.0_02867.1_g00003.1, Rsa1.0_00067.1_g00052.1, Rsa1.0_00197.1_g00007.1, Rsa1.0_03499.1_g00001.1, Rsa1.0_00107.1_g00004.1, Rsa1.0_00837.1_g00002.1, Rsa1.0_01798.1_g00004.1, Rsa1.0_01411.1_g00004.1, Rsa1.0_02467.1_g00005.1, Rsa1.0_00031.1_g00022.1, Rsa1.0_00066.1_g00017.1, Rsa1.0_01493.1_g00007.1, Rsa1.0_02643.1_g00001.1, Rsa1.0_00324.1_g00021.1, Rsa1.0_00017.1_g00049.1, Rsa1.0_00092.1_g00008.1, Rsa1.0_06566.1_g00003.1, Rsa1.0_00301.1_g00045.1, Rsa1.0_00121.1_g00023.1,
Rsa1.0_01958.1_g00012.1, Rsa1.0_01865.1_g00007.1, Rsa1.0_01236.1_g00004.1, Rsa1.0_03007.1_g00005.1, Rsa1.0_00176.1_g00027.1, Rsa1.0_03311.1_g00001.1, Rsa1.0_06522.1_g00002.1, Rsa1.0_05106.1_g00002.1, Rsa1.0_00056.1_g00023.1, Rsa1.0_00018.1_g00069.1, Rsa1.0_01749.1_g00006.1, Rsa1.0_00080.1_g00005.1, Rsa1.0_00046.1_g00006.1, Rsa1.0_00622.1_g00002.1, Rsa1.0_00468.1_g00001.1, Rsa1.0_00931.1_g00001.1, Rsa1.0_00920.1_g00012.1, Rsa1.0_00129.1_g00016.1, Rsa1.0_00697.1_g00006.1, Rsa1.0_00211.1_g00041.1, Rsa1.0_00541.1_g00006.1, Rsa1.0_01662.1_g00007.1, Rsa1.0_01492.1_g00008.1, Rsa1.0_02199.1_g00004.1, Rsa1.0_00798.1_g00009.1,
Rsa1.0_01182.1_g00002.1, Rsa1.0_04503.1_g00003.1, Rsa1.0_05410.1_g00003.1, Rsa1.0_00964.1_g00016.1, Rsa1.0_00163.1_g00013.1, Rsa1.0_06009.1_g00002.1, Rsa1.0_02244.1_g00004.1, Rsa1.0_00358.1_g00015.1, Rsa1.0_00131.1_g00045.1, Rsa1.0_06430.1_g00001.1, Rsa1.0_03261.1_g00003.1, Rsa1.0_00387.1_g00019.1, Rsa1.0_00907.1_g00001.1, Rsa1.0_06439.1_g00002.1, Rsa1.0_00096.1_g00035.1, Rsa1.0_02157.1_g00012.1, Rsa1.0_02820.1_g00001.1, Rsa1.0_00482.1_g00007.1, Rsa1.0_00418.1_g00020.1, Rsa1.0_00525.1_g00002.1, Rsa1.0_04556.1_g00004.1, Rsa1.0_01709.1_g00005.1, Rsa1.0_01559.1_g00011.1, Rsa1.0_00168.1_g00003.1, Rsa1.0_04792.1_g00002.1,
Rsa1.0_01719.1_g00002.1, Rsa1.0_00064.1_g00019.1, Rsa1.0_00056.1_g00009.1, Rsa1.0_01112.1_g00002.1, Rsa1.0_04288.1_g00005.1, Rsa1.0_01023.1_g00008.1, Rsa1.0_00024.1_g00011.1, Rsa1.0_03052.1_g00001.1, Rsa1.0_04178.1_g00004.1, Rsa1.0_00040.1_g00019.1, Rsa1.0_00354.1_g00005.1, Rsa1.0_00211.1_g00013.1, Rsa1.0_00955.1_g00006.1, Rsa1.0_02128.1_g00007.1, Rsa1.0_00008.1_g00033.1, Rsa1.0_00602.1_g00013.1, Rsa1.0_02516.1_g00001.1, Rsa1.0_04248.1_g00004.1, Rsa1.0_00002.1_g00100.1, Rsa1.0_01806.1_g00004.1, Rsa1.0_04592.1_g00001.1, Rsa1.0_03280.1_g00005.1, Rsa1.0_01061.1_g00014.1, Rsa1.0_00577.1_g00025.1, Rsa1.0_02034.1_g00006.1,
Rsa1.0_00437.1_g00003.1, Rsa1.0_02289.1_g00002.1, Rsa1.0_00171.1_g00018.1, Rsa1.0_00089.1_g00004.1, Rsa1.0_00151.1_g00011.1, Rsa1.0_00100.1_g00027.1, Rsa1.0_01133.1_g00001.1, Rsa1.0_05572.1_g00003.1, Rsa1.0_00642.1_g00023.1, Rsa1.0_02377.1_g00003.1, Rsa1.0_00087.1_g00027.1, Rsa1.0_00231.1_g00015.1, Rsa1.0_00937.1_g00001.1, Rsa1.0_01352.1_g00001.1, Rsa1.0_02648.1_g00008.1, Rsa1.0_00896.1_g00001.1, Rsa1.0_00622.1_g00003.1, Rsa1.0_00254.1_g00017.1, Rsa1.0_00055.1_g00031.1, Rsa1.0_00196.1_g00020.1, Rsa1.0_01390.1_g00004.1, Rsa1.0_00646.1_g00005.1, Rsa1.0_01422.1_g00004.1, Rsa1.0_03664.1_g00003.1, Rsa1.0_03956.1_g00006.1,
Rsa1.0_02043.1_g00009.1, Rsa1.0_00015.1_g00021.1, Rsa1.0_00052.1_g00017.1, Rsa1.0_00876.1_g00013.1, Rsa1.0_00302.1_g00007.1, Rsa1.0_01945.1_g00004.1, Rsa1.0_00734.1_g00010.1, Rsa1.0_02666.1_g00005.1, Rsa1.0_01394.1_g00006.1, Rsa1.0_03632.1_g00002.1, Rsa1.0_02343.1_g00001.1, Rsa1.0_00280.1_g00027.1, Rsa1.0_04081.1_g00003.1, Rsa1.0_01779.1_g00006.1, Rsa1.0_00047.1_g00024.1, Rsa1.0_00526.1_g00012.1, Rsa1.0_01485.1_g00008.1, Rsa1.0_00512.1_g00019.1, Rsa1.0_03378.1_g00001.1, Rsa1.0_02053.1_g00007.1, Rsa1.0_00128.1_g00007.1, Rsa1.0_00060.1_g00056.1, Rsa1.0_01634.1_g00012.1, Rsa1.0_00630.1_g00010.1, Rsa1.0_03191.1_g00003.1,
Rsa1.0_06690.1_g00001.1, Rsa1.0_00336.1_g00018.1, Rsa1.0_02409.1_g00007.1, Rsa1.0_02291.1_g00003.1, Rsa1.0_04220.1_g00002.1, Rsa1.0_00006.1_g00044.1, Rsa1.0_02575.1_g00004.1, Rsa1.0_01092.1_g00013.1, Rsa1.0_04991.1_g00001.1, Rsa1.0_00100.1_g00017.1, Rsa1.0_01976.1_g00010.1, Rsa1.0_00688.1_g00013.1, Rsa1.0_01992.1_g00005.1, Rsa1.0_00001.1_g00022.1, Rsa1.0_04057.1_g00003.1, Rsa1.0_00731.1_g00004.1, Rsa1.0_00034.1_g00011.1, Rsa1.0_02922.1_g00010.1, Rsa1.0_02671.1_g00002.1, Rsa1.0_04670.1_g00003.1, Rsa1.0_01173.1_g00007.1, Rsa1.0_02196.1_g00005.1, Rsa1.0_00156.1_g00008.1, Rsa1.0_00964.1_g00014.1, Rsa1.0_02220.1_g00006.1,
Rsa1.0_00436.1_g00001.1, Rsa1.0_01696.1_g00016.1, Rsa1.0_01966.1_g00009.1, Rsa1.0_02588.1_g00008.1, Rsa1.0_00387.1_g00004.1, Rsa1.0_04573.1_g00004.1, Rsa1.0_00025.1_g00024.1, Rsa1.0_05864.1_g00001.1, Rsa1.0_03892.1_g00002.1, Rsa1.0_00674.1_g00012.1, Rsa1.0_00694.1_g00013.1, Rsa1.0_00096.1_g00014.1, Rsa1.0_00204.1_g00018.1, Rsa1.0_00017.1_g00023.1, Rsa1.0_01046.1_g00011.1, Rsa1.0_00913.1_g00009.1, Rsa1.0_00911.1_g00004.1, Rsa1.0_01844.1_g00003.1, Rsa1.0_00915.1_g00006.1, Rsa1.0_04651.1_g00002.1, Rsa1.0_00050.1_g00007.1, Rsa1.0_04288.1_g00003.1, Rsa1.0_00522.1_g00019.1, Rsa1.0_01113.1_g00001.1, Rsa1.0_05692.1_g00004.1,
Rsa1.0_00929.1_g00009.1, Rsa1.0_00044.1_g00018.1, Rsa1.0_02712.1_g00004.1, Rsa1.0_02786.1_g00003.1, Rsa1.0_03795.1_g00003.1, Rsa1.0_02295.1_g00009.1, Rsa1.0_02947.1_g00003.1, Rsa1.0_03487.1_g00006.1, Rsa1.0_01001.1_g00003.1, Rsa1.0_05354.1_g00001.1, Rsa1.0_01146.1_g00014.1, Rsa1.0_03953.1_g00003.1, Rsa1.0_01333.1_g00004.1, Rsa1.0_00192.1_g00004.1, Rsa1.0_00010.1_g00008.1, Rsa1.0_00025.1_g00030.1, Rsa1.0_01027.1_g00009.1, Rsa1.0_06710.1_g00001.1, Rsa1.0_00773.1_g00004.1, Rsa1.0_02371.1_g00003.1, Rsa1.0_00078.1_g00034.1, Rsa1.0_00706.1_g00015.1, Rsa1.0_00026.1_g00020.1, Rsa1.0_00158.1_g00002.1, Rsa1.0_00065.1_g00073.1,
Rsa1.0_05739.1_g00001.1, Rsa1.0_00053.1_g00003.1, Rsa1.0_00044.1_g00027.1, Rsa1.0_00010.1_g00004.1, Rsa1.0_02224.1_g00002.1, Rsa1.0_05884.1_g00002.1, Rsa1.0_00223.1_g00021.1, Rsa1.0_00179.1_g00026.1, Rsa1.0_01661.1_g00004.1, Rsa1.0_04279.1_g00001.1, Rsa1.0_00020.1_g00012.1, Rsa1.0_03138.1_g00004.1, Rsa1.0_00204.1_g00013.1, Rsa1.0_00545.1_g00009.1, Rsa1.0_02798.1_g00002.1, Rsa1.0_02037.1_g00004.1, Rsa1.0_01719.1_g00004.1, Rsa1.0_00231.1_g00007.1, Rsa1.0_00385.1_g00004.1, Rsa1.0_00188.1_g00001.1, Rsa1.0_01573.1_g00001.1, Rsa1.0_02126.1_g00002.1, Rsa1.0_01789.1_g00003.1, Rsa1.0_02168.1_g00001.1, Rsa1.0_04552.1_g00001.1,
Rsa1.0_03255.1_g00002.1, Rsa1.0_01119.1_g00002.1, Rsa1.0_01719.1_g00003.1, Rsa1.0_01410.1_g00008.1, Rsa1.0_05410.1_g00002.1, Rsa1.0_01088.1_g00007.1, Rsa1.0_00233.1_g00001.1, Rsa1.0_00026.1_g00011.1, Rsa1.0_01440.1_g00009.1, Rsa1.0_00179.1_g00039.1, Rsa1.0_00016.1_g00089.1, Rsa1.0_00869.1_g00010.1, Rsa1.0_03842.1_g00003.1, Rsa1.0_00379.1_g00018.1, Rsa1.0_00030.1_g00043.1, Rsa1.0_05699.1_g00001.1, Rsa1.0_01466.1_g00002.1, Rsa1.0_00224.1_g00028.1, Rsa1.0_00112.1_g00017.1, Rsa1.0_01511.1_g00006.1, Rsa1.0_04470.1_g00001.1, Rsa1.0_00915.1_g00007.1, Rsa1.0_00427.1_g00011.1, Rsa1.0_01128.1_g00008.1, Rsa1.0_01573.1_g00002.1,
Rsa1.0_00100.1_g00036.1, Rsa1.0_02477.1_g00003.1, Rsa1.0_01046.1_g00005.1, Rsa1.0_04184.1_g00003.1, Rsa1.0_01626.1_g00005.1, Rsa1.0_00961.1_g00005.1, Rsa1.0_06803.1_g00002.1, Rsa1.0_02500.1_g00003.1, Rsa1.0_01118.1_g00003.1, Rsa1.0_00448.1_g00013.1, Rsa1.0_00019.1_g00056.1, Rsa1.0_01397.1_g00001.1, Rsa1.0_01149.1_g00013.1, Rsa1.0_05015.1_g00001.1, Rsa1.0_00542.1_g00007.1, Rsa1.0_00359.1_g00016.1, Rsa1.0_06737.1_g00002.1, Rsa1.0_00027.1_g00030.1, Rsa1.0_00354.1_g00011.1, Rsa1.0_00044.1_g00034.1, Rsa1.0_00525.1_g00017.1, Rsa1.0_00092.1_g00065.1, Rsa1.0_02008.1_g00007.1, Rsa1.0_01925.1_g00005.1, Rsa1.0_01161.1_g00008.1,
Rsa1.0_00818.1_g00010.1, Rsa1.0_06865.1_g00002.1, Rsa1.0_03701.1_g00001.1, Rsa1.0_02905.1_g00005.1, Rsa1.0_00136.1_g00018.1, Rsa1.0_00344.1_g00019.1, Rsa1.0_00135.1_g00022.1, Rsa1.0_00284.1_g00013.1, Rsa1.0_00277.1_g00023.1, Rsa1.0_01978.1_g00004.1, Rsa1.0_00047.1_g00035.1, Rsa1.0_00435.1_g00014.1, Rsa1.0_00838.1_g00008.1, Rsa1.0_02213.1_g00004.1, Rsa1.0_00457.1_g00037.1, Rsa1.0_04405.1_g00003.1, Rsa1.0_01926.1_g00004.1, Rsa1.0_00519.1_g00007.1, Rsa1.0_00071.1_g00021.1, Rsa1.0_00040.1_g00033.1, Rsa1.0_00342.1_g00002.1, Rsa1.0_00960.1_g00003.1, Rsa1.0_03378.1_g00005.1, Rsa1.0_02896.1_g00005.1, Rsa1.0_01281.1_g00003.1,
Rsa1.0_03037.1_g00003.1, Rsa1.0_02295.1_g00005.1, Rsa1.0_00321.1_g00014.1, Rsa1.0_01964.1_g00001.1, Rsa1.0_03521.1_g00009.1, Rsa1.0_00174.1_g00010.1, Rsa1.0_01679.1_g00003.1, Rsa1.0_00055.1_g00030.1, Rsa1.0_02711.1_g00006.1, Rsa1.0_00645.1_g00013.1, Rsa1.0_05235.1_g00001.1, Rsa1.0_06390.1_g00002.1, Rsa1.0_01976.1_g00008.1, Rsa1.0_01292.1_g00004.1, Rsa1.0_01969.1_g00005.1, Rsa1.0_04470.1_g00002.1, Rsa1.0_00580.1_g00008.1, Rsa1.0_02028.1_g00007.1, Rsa1.0_00890.1_g00018.1, Rsa1.0_02404.1_g00010.1, Rsa1.0_01206.1_g00011.1, Rsa1.0_01603.1_g00004.1, Rsa1.0_00873.1_g00003.1, Rsa1.0_04776.1_g00003.1, Rsa1.0_03634.1_g00009.1,
Rsa1.0_02711.1_g00004.1, Rsa1.0_00427.1_g00004.1, Rsa1.0_02085.1_g00001.1, Rsa1.0_06019.1_g00001.1, Rsa1.0_00062.1_g00041.1, Rsa1.0_00198.1_g00012.1, Rsa1.0_00497.1_g00020.1, Rsa1.0_01701.1_g00007.1, Rsa1.0_00345.1_g00003.1, Rsa1.0_00217.1_g00011.1, Rsa1.0_01521.1_g00015.1, Rsa1.0_00512.1_g00005.1, Rsa1.0_01234.1_g00009.1, Rsa1.0_00891.1_g00009.1, Rsa1.0_01126.1_g00005.1, Rsa1.0_04126.1_g00006.1, Rsa1.0_00281.1_g00017.1, Rsa1.0_04142.1_g00006.1, Rsa1.0_00756.1_g00009.1, Rsa1.0_00008.1_g00077.1, Rsa1.0_00575.1_g00011.1, Rsa1.0_01496.1_g00003.1, Rsa1.0_02911.1_g00007.1, Rsa1.0_00159.1_g00025.1, Rsa1.0_00134.1_g00019.1,
Rsa1.0_02314.1_g00005.1, Rsa1.0_00043.1_g00022.1, Rsa1.0_00416.1_g00020.1, Rsa1.0_04973.1_g00003.1, Rsa1.0_02346.1_g00004.1, Rsa1.0_00101.1_g00026.1, Rsa1.0_00703.1_g00003.1, Rsa1.0_05785.1_g00001.1, Rsa1.0_00421.1_g00014.1, Rsa1.0_00134.1_g00020.1, Rsa1.0_02588.1_g00009.1, Rsa1.0_02492.1_g00003.1, Rsa1.0_03223.1_g00004.1, Rsa1.0_00856.1_g00011.1, Rsa1.0_04005.1_g00005.1, Rsa1.0_01313.1_g00002.1, Rsa1.0_00627.1_g00004.1, Rsa1.0_00620.1_g00002.1, Rsa1.0_00402.1_g00005.1, Rsa1.0_06021.1_g00002.1, Rsa1.0_01452.1_g00007.1, Rsa1.0_01016.1_g00016.1, Rsa1.0_02163.1_g00003.1, Rsa1.0_01220.1_g00016.1, Rsa1.0_00931.1_g00004.1,
Rsa1.0_01933.1_g00001.1, Rsa1.0_00415.1_g00012.1, Rsa1.0_02087.1_g00005.1, Rsa1.0_00525.1_g00005.1, Rsa1.0_00048.1_g00031.1, Rsa1.0_02628.1_g00001.1, Rsa1.0_00576.1_g00025.1, Rsa1.0_02730.1_g00001.1, Rsa1.0_04249.1_g00002.1, Rsa1.0_00926.1_g00017.1, Rsa1.0_00007.1_g00010.1, Rsa1.0_01220.1_g00017.1, Rsa1.0_01969.1_g00006.1, Rsa1.0_00321.1_g00019.1, Rsa1.0_00119.1_g00021.1, Rsa1.0_00767.1_g00011.1, Rsa1.0_02910.1_g00005.1, Rsa1.0_01484.1_g00009.1, Rsa1.0_00067.1_g00029.1, Rsa1.0_00095.1_g00008.1, Rsa1.0_00082.1_g00034.1, Rsa1.0_01369.1_g00002.1, Rsa1.0_02099.1_g00003.1, Rsa1.0_04935.1_g00002.1, Rsa1.0_02116.1_g00003.1,
Rsa1.0_00419.1_g00012.1, Rsa1.0_00856.1_g00003.1, Rsa1.0_00113.1_g00001.1, Rsa1.0_00230.1_g00016.1, Rsa1.0_00796.1_g00013.1, Rsa1.0_00087.1_g00028.1, Rsa1.0_01677.1_g00001.1, Rsa1.0_01046.1_g00004.1, Rsa1.0_00140.1_g00025.1, Rsa1.0_00961.1_g00006.1, Rsa1.0_00096.1_g00034.1, Rsa1.0_00028.1_g00019.1, Rsa1.0_06509.1_g00001.1, Rsa1.0_00031.1_g00021.1, Rsa1.0_00866.1_g00007.1, Rsa1.0_01313.1_g00001.1, Rsa1.0_01396.1_g00003.1, Rsa1.0_01363.1_g00006.1, Rsa1.0_04561.1_g00001.1, Rsa1.0_01763.1_g00005.1, Rsa1.0_00078.1_g00035.1, Rsa1.0_00069.1_g00028.1, Rsa1.0_05955.1_g00003.1, Rsa1.0_00376.1_g00017.1, Rsa1.0_00144.1_g00026.1,
Rsa1.0_01512.1_g00007.1, Rsa1.0_00052.1_g00003.1, Rsa1.0_00796.1_g00009.1, Rsa1.0_00166.1_g00011.1, Rsa1.0_00055.1_g00006.1, Rsa1.0_00282.1_g00019.1, Rsa1.0_00681.1_g00009.1, Rsa1.0_00055.1_g00067.1, Rsa1.0_00583.1_g00007.1, Rsa1.0_00111.1_g00066.1, Rsa1.0_05081.1_g00003.1, Rsa1.0_01949.1_g00001.1, Rsa1.0_02598.1_g00001.1, Rsa1.0_00194.1_g00023.1, Rsa1.0_00101.1_g00050.1, Rsa1.0_00066.1_g00006.1, Rsa1.0_00380.1_g00002.1, Rsa1.0_00165.1_g00007.1, Rsa1.0_00258.1_g00007.1, Rsa1.0_00867.1_g00009.1, Rsa1.0_00163.1_g00022.1, Rsa1.0_02422.1_g00007.1, Rsa1.0_02667.1_g00003.1, Rsa1.0_00165.1_g00006.1, Rsa1.0_06031.1_g00001.1,
Rsa1.0_03482.1_g00003.1, Rsa1.0_02431.1_g00002.1, Rsa1.0_00538.1_g00001.1, Rsa1.0_05823.1_g00004.1, Rsa1.0_00913.1_g00001.1, Rsa1.0_00811.1_g00004.1, Rsa1.0_00095.1_g00014.1, Rsa1.0_05545.1_g00005.1, Rsa1.0_00699.1_g00003.1, Rsa1.0_00073.1_g00014.1, Rsa1.0_00097.1_g00007.1, Rsa1.0_02179.1_g00001.1, Rsa1.0_00027.1_g00024.1, Rsa1.0_03664.1_g00004.1, Rsa1.0_06044.1_g00002.1, Rsa1.0_00032.1_g00031.1, Rsa1.0_00006.1_g00054.1, Rsa1.0_01125.1_g00006.1, Rsa1.0_00413.1_g00004.1, Rsa1.0_01157.1_g00008.1, Rsa1.0_00933.1_g00004.1, Rsa1.0_00305.1_g00004.1, Rsa1.0_01148.1_g00010.1, Rsa1.0_06430.1_g00002.1, Rsa1.0_00038.1_g00024.1,
Rsa1.0_00038.1_g00034.1, Rsa1.0_02673.1_g00007.1, Rsa1.0_00205.1_g00033.1, Rsa1.0_03592.1_g00002.1, Rsa1.0_00107.1_g00060.1, Rsa1.0_00451.1_g00020.1, Rsa1.0_00067.1_g00017.1, Rsa1.0_00543.1_g00014.1, Rsa1.0_06553.1_g00002.1, Rsa1.0_01865.1_g00006.1, Rsa1.0_00458.1_g00012.1, Rsa1.0_00663.1_g00010.1, Rsa1.0_00985.1_g00006.1, Rsa1.0_04218.1_g00008.1, Rsa1.0_04236.1_g00004.1, Rsa1.0_05421.1_g00002.1, Rsa1.0_04422.1_g00003.1, Rsa1.0_00019.1_g00070.1, Rsa1.0_01166.1_g00005.1, Rsa1.0_01444.1_g00010.1, Rsa1.0_00827.1_g00012.1, Rsa1.0_05741.1_g00002.1, Rsa1.0_01895.1_g00004.1, Rsa1.0_02389.1_g00006.1, Rsa1.0_00001.1_g00011.1,
Rsa1.0_00320.1_g00017.1, Rsa1.0_00402.1_g00004.1, Rsa1.0_05586.1_g00003.1, Rsa1.0_00178.1_g00003.1, Rsa1.0_00673.1_g00012.1, Rsa1.0_01651.1_g00005.1, Rsa1.0_03264.1_g00004.1, Rsa1.0_01244.1_g00005.1, Rsa1.0_01985.1_g00004.1, Rsa1.0_03125.1_g00007.1, Rsa1.0_00100.1_g00033.1, Rsa1.0_03718.1_g00001.1, Rsa1.0_00509.1_g00001.1, Rsa1.0_00327.1_g00021.1, Rsa1.0_00978.1_g00005.1, Rsa1.0_01561.1_g00002.1, Rsa1.0_00069.1_g00041.1, Rsa1.0_03636.1_g00003.1, Rsa1.0_00207.1_g00010.1, Rsa1.0_02543.1_g00004.1, Rsa1.0_02423.1_g00002.1, Rsa1.0_00088.1_g00026.1, Rsa1.0_00092.1_g00034.1, Rsa1.0_00040.1_g00020.1, Rsa1.0_04296.1_g00001.1,
Rsa1.0_01850.1_g00008.1, Rsa1.0_00434.1_g00001.1, Rsa1.0_00332.1_g00009.1, Rsa1.0_00038.1_g00025.1, Rsa1.0_02672.1_g00003.1, Rsa1.0_00087.1_g00004.1, Rsa1.0_00108.1_g00077.1, Rsa1.0_05884.1_g00003.1, Rsa1.0_00826.1_g00014.1, Rsa1.0_00394.1_g00018.1, Rsa1.0_01500.1_g00002.1, Rsa1.0_00785.1_g00011.1, Rsa1.0_05130.1_g00006.1, Rsa1.0_03271.1_g00003.1, Rsa1.0_03892.1_g00001.1, Rsa1.0_06034.1_g00001.1, Rsa1.0_03774.1_g00005.1, Rsa1.0_00637.1_g00001.1, Rsa1.0_06113.1_g00002.1, Rsa1.0_00245.1_g00017.1, Rsa1.0_00294.1_g00017.1, Rsa1.0_02872.1_g00004.1, Rsa1.0_03860.1_g00004.1, Rsa1.0_00134.1_g00001.1, Rsa1.0_05804.1_g00003.1,
Rsa1.0_00576.1_g00001.1, Rsa1.0_00055.1_g00007.1, Rsa1.0_05755.1_g00004.1, Rsa1.0_03962.1_g00003.1, Rsa1.0_00435.1_g00011.1, Rsa1.0_00071.1_g00047.1, Rsa1.0_00246.1_g00020.1, Rsa1.0_00044.1_g00060.1, Rsa1.0_00531.1_g00010.1, Rsa1.0_00214.1_g00009.1, Rsa1.0_00019.1_g00014.1, Rsa1.0_02696.1_g00001.1, Rsa1.0_00341.1_g00026.1, Rsa1.0_00165.1_g00011.1, Rsa1.0_00324.1_g00022.1, Rsa1.0_00128.1_g00027.1, Rsa1.0_01077.1_g00012.1, Rsa1.0_05864.1_g00003.1, Rsa1.0_00087.1_g00060.1, Rsa1.0_00394.1_g00025.1, Rsa1.0_00294.1_g00008.1, Rsa1.0_00156.1_g00028.1, Rsa1.0_00376.1_g00014.1, Rsa1.0_05823.1_g00003.1, Rsa1.0_00141.1_g00014.1,
Rsa1.0_00088.1_g00035.1, Rsa1.0_00427.1_g00003.1, Rsa1.0_01957.1_g00007.1, Rsa1.0_00033.1_g00038.1, Rsa1.0_00112.1_g00032.1, Rsa1.0_00056.1_g00003.1, Rsa1.0_01044.1_g00002.1, Rsa1.0_00632.1_g00026.1, Rsa1.0_00363.1_g00007.1, Rsa1.0_00497.1_g00012.1, Rsa1.0_00092.1_g00074.1, Rsa1.0_00387.1_g00002.1, Rsa1.0_00868.1_g00008.1, Rsa1.0_00088.1_g00003.1, Rsa1.0_01478.1_g00001.1, Rsa1.0_00758.1_g00005.1, Rsa1.0_00288.1_g00021.1, Rsa1.0_00058.1_g00007.1, Rsa1.0_00002.1_g00069.1, Rsa1.0_00946.1_g00008.1, Rsa1.0_00335.1_g00023.1, Rsa1.0_01960.1_g00003.1, Rsa1.0_06044.1_g00001.1, Rsa1.0_05383.1_g00003.1, Rsa1.0_05942.1_g00004.1,
Rsa1.0_02700.1_g00002.1, Rsa1.0_02220.1_g00008.1, Rsa1.0_00119.1_g00004.1, Rsa1.0_00134.1_g00038.1, Rsa1.0_03565.1_g00001.1, Rsa1.0_00977.1_g00013.1, Rsa1.0_00178.1_g00007.1, Rsa1.0_00033.1_g00004.1, Rsa1.0_00047.1_g00027.1, Rsa1.0_00066.1_g00005.1, Rsa1.0_00186.1_g00019.1, Rsa1.0_02652.1_g00001.1, Rsa1.0_00087.1_g00104.1, Rsa1.0_00505.1_g00017.1, Rsa1.0_00016.1_g00097.1, Rsa1.0_00218.1_g00025.1, Rsa1.0_00218.1_g00033.1, Rsa1.0_03303.1_g00002.1, Rsa1.0_00916.1_g00006.1, Rsa1.0_00439.1_g00016.1, Rsa1.0_05367.1_g00003.1, Rsa1.0_00055.1_g00023.1, Rsa1.0_00047.1_g00023.1, Rsa1.0_00035.1_g00002.1, Rsa1.0_03350.1_g00003.1,
Rsa1.0_00078.1_g00014.1, Rsa1.0_05918.1_g00002.1, Rsa1.0_02991.1_g00004.1, Rsa1.0_00876.1_g00007.1, Rsa1.0_03019.1_g00004.1, Rsa1.0_00476.1_g00024.1, Rsa1.0_01077.1_g00015.1, Rsa1.0_00087.1_g00107.1, Rsa1.0_01453.1_g00006.1, Rsa1.0_00319.1_g00002.1, Rsa1.0_01092.1_g00002.1, Rsa1.0_01529.1_g00006.1, Rsa1.0_03280.1_g00001.1, Rsa1.0_00434.1_g00002.1, Rsa1.0_04405.1_g00002.1, Rsa1.0_00682.1_g00005.1, Rsa1.0_04385.1_g00001.1, Rsa1.0_00116.1_g00037.1, Rsa1.0_01192.1_g00004.1, Rsa1.0_00649.1_g00004.1, Rsa1.0_00230.1_g00001.1, Rsa1.0_04242.1_g00002.1, Rsa1.0_00896.1_g00007.1, Rsa1.0_00654.1_g00003.1, Rsa1.0_01908.1_g00005.1,
Rsa1.0_04833.1_g00005.1, Rsa1.0_00616.1_g00011.1, Rsa1.0_00329.1_g00037.1, Rsa1.0_03668.1_g00005.1, Rsa1.0_00265.1_g00024.1, Rsa1.0_00080.1_g00009.1, Rsa1.0_00250.1_g00015.1, Rsa1.0_05769.1_g00001.1, Rsa1.0_04369.1_g00004.1, Rsa1.0_00009.1_g00016.1, Rsa1.0_01899.1_g00006.1, Rsa1.0_00179.1_g00062.1, Rsa1.0_00741.1_g00006.1, Rsa1.0_00513.1_g00015.1, Rsa1.0_02916.1_g00003.1, Rsa1.0_04266.1_g00002.1, Rsa1.0_00596.1_g00017.1, Rsa1.0_00542.1_g00006.1, Rsa1.0_00412.1_g00014.1, Rsa1.0_02204.1_g00002.1, Rsa1.0_02220.1_g00004.1, Rsa1.0_00117.1_g00013.1, Rsa1.0_00582.1_g00017.1, Rsa1.0_00199.1_g00033.1, Rsa1.0_00339.1_g00004.1,
Rsa1.0_00549.1_g00003.1, Rsa1.0_00027.1_g00057.1, Rsa1.0_00940.1_g00002.1, Rsa1.0_05748.1_g00002.1, Rsa1.0_06488.1_g00005.1, Rsa1.0_01656.1_g00003.1, Rsa1.0_01355.1_g00013.1, Rsa1.0_00401.1_g00014.1, Rsa1.0_00190.1_g00003.1, Rsa1.0_00383.1_g00019.1, Rsa1.0_00396.1_g00007.1, Rsa1.0_00732.1_g00014.1, Rsa1.0_02143.1_g00004.1, Rsa1.0_04852.1_g00006.1, Rsa1.0_00008.1_g00025.1, Rsa1.0_00100.1_g00037.1, Rsa1.0_00008.1_g00070.1, Rsa1.0_02550.1_g00017.1, Rsa1.0_02564.1_g00005.1, Rsa1.0_02346.1_g00005.1, Rsa1.0_00284.1_g00004.1, Rsa1.0_00181.1_g00008.1, Rsa1.0_00033.1_g00056.1, Rsa1.0_00250.1_g00008.1, Rsa1.0_00384.1_g00018.1,
Rsa1.0_01488.1_g00009.1, Rsa1.0_00482.1_g00003.1, Rsa1.0_00192.1_g00041.1, Rsa1.0_00016.1_g00060.1, Rsa1.0_00320.1_g00006.1, Rsa1.0_02101.1_g00002.1, Rsa1.0_01602.1_g00006.1, Rsa1.0_01513.1_g00003.1, Rsa1.0_05217.1_g00002.1, Rsa1.0_00030.1_g00034.1, Rsa1.0_00233.1_g00002.1, Rsa1.0_04225.1_g00001.1, Rsa1.0_00127.1_g00012.1, Rsa1.0_01996.1_g00003.1, Rsa1.0_00728.1_g00010.1, Rsa1.0_03188.1_g00003.1, Rsa1.0_01651.1_g00007.1, Rsa1.0_04027.1_g00003.1, Rsa1.0_05979.1_g00002.1, Rsa1.0_02913.1_g00004.1, Rsa1.0_00476.1_g00023.1, Rsa1.0_00031.1_g00041.1, Rsa1.0_02536.1_g00003.1, Rsa1.0_02266.1_g00008.1, Rsa1.0_03982.1_g00002.1,
Rsa1.0_00580.1_g00017.1, Rsa1.0_01338.1_g00004.1, Rsa1.0_02247.1_g00009.1, Rsa1.0_00273.1_g00007.1, Rsa1.0_00006.1_g00062.1, Rsa1.0_00543.1_g00013.1, Rsa1.0_00122.1_g00029.1, Rsa1.0_00016.1_g00077.1, Rsa1.0_00128.1_g00011.1, Rsa1.0_02435.1_g00003.1, Rsa1.0_06168.1_g00001.1, Rsa1.0_00545.1_g00010.1, Rsa1.0_00576.1_g00013.1, Rsa1.0_00065.1_g00028.1, Rsa1.0_04526.1_g00003.1, Rsa1.0_00383.1_g00013.1, Rsa1.0_04894.1_g00003.1, Rsa1.0_00414.1_g00025.1, Rsa1.0_00632.1_g00025.1, Rsa1.0_04859.1_g00001.1, Rsa1.0_02340.1_g00008.1, Rsa1.0_00960.1_g00002.1, Rsa1.0_00697.1_g00005.1, Rsa1.0_00459.1_g00010.1, Rsa1.0_02424.1_g00004.1,
Rsa1.0_00546.1_g00002.1, Rsa1.0_05043.1_g00002.1, Rsa1.0_00137.1_g00017.1, Rsa1.0_00546.1_g00003.1, Rsa1.0_00570.1_g00002.1, Rsa1.0_05217.1_g00003.1, Rsa1.0_00305.1_g00005.1, Rsa1.0_00505.1_g00010.1, Rsa1.0_05051.1_g00002.1, Rsa1.0_02896.1_g00004.1, Rsa1.0_00210.1_g00007.1, Rsa1.0_01137.1_g00007.1, Rsa1.0_03169.1_g00003.1, Rsa1.0_03477.1_g00003.1, Rsa1.0_00632.1_g00023.1, Rsa1.0_01481.1_g00007.1, Rsa1.0_00556.1_g00013.1, Rsa1.0_00116.1_g00031.1, Rsa1.0_01456.1_g00009.1, Rsa1.0_00427.1_g00009.1, Rsa1.0_03037.1_g00006.1, Rsa1.0_00524.1_g00009.1, Rsa1.0_02955.1_g00005.1, Rsa1.0_04563.1_g00004.1, Rsa1.0_00481.1_g00009.1,
Rsa1.0_00778.1_g00011.1, Rsa1.0_00006.1_g00001.1, Rsa1.0_00201.1_g00036.1, Rsa1.0_00327.1_g00022.1, Rsa1.0_00016.1_g00061.1, Rsa1.0_00151.1_g00003.1, Rsa1.0_00413.1_g00013.1, Rsa1.0_00056.1_g00066.1
